A KEGG organism pathway
Organism: Nitrospira japonica (Prokaryotes > Bacteria > Nitrospirota > Nitrospira)
Projected from a reference pathway through KEGG orthologs, so not all of it need apply to this organism.

[Reaction sequence 1]
1. beta-D-Glucose 6-phosphate => D-Glucono-1,5-lactone 6-phosphate. beta-D-Glucose 6-phosphate + NADP+ <=> D-Glucono-1,5-lactone 6-phosphate + NADPH + H+ (R02736, EC 1.1.1.363, 1.1.1.49). Catalysed by glucose-6-phosphate 1-dehydrogenase: zwf (NSJP_2568), zwf (NSJP_3735), zwf (NSJP_2782). Alternatively: beta-D-Glucose 6-phosphate + NAD+ <=> D-Glucono-1,5-lactone 6-phosphate + NADH + H+ (R10907, EC 1.1.1.363). Catalysed by glucose-6-phosphate 1-dehydrogenase: zwf.
2. D-Glucono-1,5-lactone 6-phosphate => 6-Phospho-D-gluconate. D-Glucono-1,5-lactone 6-phosphate + H2O <=> 6-Phospho-D-gluconate (R02035, EC 3.1.1.31). Catalysed by 6-phosphogluconolactonase: pgl (NSJP_1400).
3. 6-Phospho-D-gluconate => D-Ribulose 5-phosphate. 6-Phospho-D-gluconate + NADP+ <=> D-Ribulose 5-phosphate + CO2 + NADPH + H+ (R01528, EC 1.1.1.44). Catalysed by 6-phosphogluconate dehydrogenase: NSJP_2569, yqeC (NSJP_3734). Alternatively: 6-Phospho-D-gluconate + NAD+ <=> D-Ribulose 5-phosphate + CO2 + NADH + H+ (R10221, EC 1.1.1.343). Catalysed by 6-phosphogluconate dehydrogenase: NSJP_2569, yqeC.
4. D-Ribulose 5-phosphate <=> D-Xylulose 5-phosphate (R01529, EC 5.1.3.1). Catalysed by ribulose-phosphate 3-epimerase: rpe (NSJP_1450).
5. From the product of step 3: D-Ribulose 5-phosphate <=> D-Ribose 5-phosphate. D-Ribose 5-phosphate <=> D-Ribulose 5-phosphate (R01056, EC 5.3.1.6). Catalysed by ribose 5-phosphate isomerase A: rpiA (NSJP_1398).
6. D-Ribose 5-phosphate + D-Xylulose 5-phosphate <=> Sedoheptulose 7-phosphate + D-Glyceraldehyde 3-phosphate. Sedoheptulose 7-phosphate + D-Glyceraldehyde 3-phosphate <=> D-Ribose 5-phosphate + D-Xylulose 5-phosphate (R01641, EC 2.2.1.1). Catalysed by transketolase: tktA (NSJP_3874).
7. Sedoheptulose 7-phosphate + D-Glyceraldehyde 3-phosphate <=> D-Erythrose 4-phosphate + D-Fructose 6-phosphate (R08575, EC 2.2.1.2). Catalysed by transaldolase: tal (NSJP_1536).
8. D-Erythrose 4-phosphate + D-Xylulose 5-phosphate <=> D-Fructose 6-phosphate + D-Glyceraldehyde 3-phosphate. D-Fructose 6-phosphate + D-Glyceraldehyde 3-phosphate <=> D-Erythrose 4-phosphate + D-Xylulose 5-phosphate (R01067, EC 2.2.1.1). Catalysed by transketolase: tktA.
9. D-Fructose 6-phosphate <=> alpha-D-Glucose 6-phosphate. alpha-D-Glucose 6-phosphate <=> D-Fructose 6-phosphate (R13199, EC 5.3.1.9). Catalysed by glucose-6-phosphate isomerase: pgi (NSJP_2854).
10. alpha-D-Glucose 6-phosphate <=> beta-D-Glucose 6-phosphate (R02739, EC 5.3.1.9). Catalysed by glucose-6-phosphate isomerase: pgi.

[Further reactions]
D-Fructose 6-phosphate => D-Fructose 1,6-bisphosphate. ATP + D-Fructose 6-phosphate <=> ADP + D-Fructose 1,6-bisphosphate (R00756, EC 2.7.1.11). Catalysed by 6-phosphofructokinase 1: NSJP_0907; ATP-dependent phosphofructokinase / diphosphate-dependent phosphofructokinase: pfkA (NSJP_2864).
D-Fructose 1,6-bisphosphate <=> D-Glyceraldehyde 3-phosphate. D-Fructose 1,6-bisphosphate <=> Glycerone phosphate + D-Glyceraldehyde 3-phosphate (R01068, EC 4.1.2.13). Catalysed by fructose-bisphosphate aldolase, class I: fbaB (NSJP_4117).
D-Ribose 5-phosphate <=> 5-Phospho-alpha-D-ribose 1-diphosphate. ATP + D-Ribose 5-phosphate <=> AMP + 5-Phospho-alpha-D-ribose 1-diphosphate (R01049, EC 2.7.6.1). Catalysed by ribose-phosphate pyrophosphokinase: prsA (NSJP_1753).
D-Xylulose 5-phosphate => D-Glyceraldehyde 3-phosphate. D-Xylulose 5-phosphate + Orthophosphate <=> Acetyl phosphate + D-Glyceraldehyde 3-phosphate + H2O (R01621, EC 4.1.2.9). Catalysed by xylulose-5-phosphate/fructose-6-phosphate phosphoketolase: NSJP_2865.
D-Fructose 6-phosphate <=> D-Fructose 1,6-bisphosphate. Diphosphate + D-Fructose 6-phosphate <=> Orthophosphate + D-Fructose 1,6-bisphosphate (R00764, EC 2.7.1.90). Catalysed by ATP-dependent phosphofructokinase / diphosphate-dependent phosphofructokinase: pfkA.
D-Fructose 1,6-bisphosphate => D-Fructose 6-phosphate. D-Fructose 1,6-bisphosphate + H2O <=> D-Fructose 6-phosphate + Orthophosphate (R00762, EC 3.1.3.11). Catalysed by fructose-1,6-bisphosphatase I: fbp (NSJP_4118).
alpha-D-Glucose 6-phosphate <=> beta-D-Fructose 6-phosphate (R02740, EC 5.3.1.9). Catalysed by glucose-6-phosphate isomerase: pgi.
D-Gluconic acid => 6-Phospho-D-gluconate. ATP + D-Gluconic acid <=> ADP + 6-Phospho-D-gluconate (R01737, EC 2.7.1.12). Catalysed by gluconokinase: gntK (NSJP_0458).
D-Glycerate => 2-Phospho-D-glycerate. D-Glycerate + ATP <=> 2-Phospho-D-glycerate + ADP (R08572, EC 2.7.1.165). Catalysed by glycerate 2-kinase: gck (NSJP_1539).
D-Glucono-1,5-lactone => D-Gluconic acid. D-Glucono-1,5-lactone + H2O <=> D-Gluconic acid (R01519, EC 3.1.1.17). Catalysed by gluconolactonase: NSJP_2855.
alpha-D-Ribose 1-phosphate <=> D-Ribose 5-phosphate (R01057, EC 5.4.2.2, 5.4.2.7). Catalysed by phosphoglucomutase: pgm (NSJP_2853); phosphopentomutase: deoB (NSJP_2962); phosphomannomutase / phosphoglucomutase: algC (NSJP_4120).
2-Deoxy-D-ribose 1-phosphate <=> 2-Deoxy-D-ribose 5-phosphate (R02749, EC 5.4.2.7). Catalysed by phosphopentomutase: deoB.
2-Deoxy-D-ribose 5-phosphate <=> D-Glyceraldehyde 3-phosphate. 2-Deoxy-D-ribose 5-phosphate <=> D-Glyceraldehyde 3-phosphate + Acetaldehyde (R01066, EC 4.1.2.4). Catalysed by deoxyribose-phosphate aldolase: deoC (NSJP_2961).

[Other genes on the map]
NSJP_2856: Alcohol dehydrogenase [K22969; EC 1.1.1.47]

This pathway is Pentose phosphate pathway - Nitrospira japonica.
KEGG pathway nja00030
Class: Metabolism > Carbohydrate metabolism

[Modules complete in this genome]
Pentose phosphate pathway (Pentose phosphate cycle) (M00004)
PRPP biosynthesis, ribose-5P => PRPP (M00005)
Pentose phosphate pathway, oxidative phase, glucose-6P => ribulose-5P (M00006)
Pentose phosphate pathway, non-oxidative phase, fructose-6P => ribose-5P (M00007)
